Organism: Vaccinium macrocarpon
Source: MapMan bin assignment (PLAZA 5.0)

Genes assigned to this bin (2):
- vmacro13663
- vmacro19894

MapMan bin: Cell cycle organisation > DNA replication > telomere replication > telomerase ribonucleoprotein complex > reverse transcriptase protein component TERT
Identifier: 13.2.5.1.1
Parent bin: Cell cycle organisation > DNA replication > telomere replication > telomerase ribonucleoprotein complex
